EMBL GEMs Legionella birminghamensis CDC 1407 AL 14: Arginine and proline metabolism
Organism: Legionella birminghamensis CDC 1407 AL 14
29 reactions and 21 genes.
The model file names no subsystems; reactions are grouped by the subsystem or pathway that their identifiers have in BiGG, VMH, KEGG or MetaCyc, so a group may be only a fragment of its pathway.

- N2-Acetyl-L-ornithine + H2O => Acetate + Ornithine in the cytosol. Acetylornithine deacetylase (EC 3.5.1.16), encoded by WP_058522782.1.
- Ornithine => Ammonium + L-Proline in the cytosol. Ornithine cyclodeaminase (EC 4.3.1.12), encoded by WP_058524766.1.
- Flavin adenine dinucleotide oxidized + L-Proline => 1-Pyrroline-5-carboxylate + Flavin adenine dinucleotide reduced + H+ in the cytosol. Proline dehydrogenase (EC 1.5.99.8), encoded by WP_058524518.1.
- 1-Pyrroline-5-carboxylate + 2 H2O + Nicotinamide adenine dinucleotide => L-Glutamate + H+ + Nicotinamide adenine dinucleotide - reduced in the cytosol. 1-pyrroline-5-carboxylate dehydrogenase (EC 1.5.1.12), encoded by WP_058524518.1.
- Acetyl-CoA + L-Glutamate => N-Acetyl-L-glutamate + Coenzyme A + H+ in the cytosol. N-acetylglutamate synthase (EC 2.3.1.1), no gene assigned.
- N2-Acetyl-L-ornithine + 2-Oxoglutarate <=> N-Acetyl-L-glutamate 5-semialdehyde + L-Glutamate in the cytosol. Acetylornithine transaminase (EC 2.6.1.11), encoded by WP_058524427.1.
- N-Acetyl-L-glutamate 5-semialdehyde + H2O => Acetate + L-Glutamate 5-semialdehyde in the cytosol. N-acetylornithine deacetylase, encoded by WP_058522782.1.
- L-Glutamate 5-semialdehyde => 1-Pyrroline-5-carboxylate + H+ + H2O in the cytosol. L-glutamate 5-semialdehyde dehydratase (spontaneous), spontaneous (no gene).
- 1-Pyrroline-5-carboxylate + 2 H+ + Nicotinamide adenine dinucleotide phosphate - reduced => Nicotinamide adenine dinucleotide phosphate + L-Proline in the cytosol. Pyrroline-5-carboxylate reductase (EC 1.5.1.2), encoded by WP_058523669.1.
- ATP + L-Glutamate => ADP + L-Glutamate 5-phosphate in the cytosol. Glutamate 5-kinase (EC 2.7.2.11), encoded by WP_058525036.1.
- L-Glutamate 5-phosphate + H+ + Nicotinamide adenine dinucleotide phosphate - reduced => L-Glutamate 5-semialdehyde + Nicotinamide adenine dinucleotide phosphate + Phosphate in the cytosol. Glutamate-5-semialdehyde dehydrogenase (EC 1.2.1.41), encoded by WP_058525035.1.
- L-Glutamate 5-phosphate + H+ + Nicotinamide adenine dinucleotide - reduced => L-Glutamate 5-semialdehyde + Nicotinamide adenine dinucleotide + Phosphate in the cytosol. Glutamate 5 semialdehyde dehydrogenase (EC 1.2.1.41), encoded by WP_058525035.1.
- 2-Oxoglutarate + Ornithine => L-Glutamate + L-Glutamate 5-semialdehyde in the cytosol. Ornithine transaminase (EC 2.6.1.13), encoded by WP_058524427.1.
- H2O + L-Prolinylglycine => Glycine + L-Proline in the cytosol. Aminopeptidase (pro-gly), encoded by WP_058523068.1 or WP_058523550.1 or WP_058523593.1.
- L-Arginine + H+ => Agmatine + CO2 in the periplasm. Arginine decarboxylase (EC 4.1.1.19), encoded by WP_058523187.1.
- L-Aspartate + ATP + L-Citrulline => AMP + N(omega)-(L-Arginino)succinate + H+ + Diphosphate in the cytosol. Argininosuccinate synthase (EC 6.3.4.5), encoded by WP_058522687.1.
- N(omega)-(L-Arginino)succinate <=> L-Arginine + Fumarate in the cytosol. Argininosuccinate lyase (EC 4.3.2.1), encoded by WP_058522688.1.
- L-Arginine + H+ => Agmatine + CO2 in the cytosol. Arginine decarboxylase (EC 4.1.1.19), encoded by WP_058523187.1.
- L-Arginine + Succinyl-CoA => Coenzyme A + H+ + N2-Succinyl-L-arginine in the cytosol. Arginine succinyltransferase (EC 2.3.1.109), encoded by WP_058524524.1.
- 2 H+ + 2 H2O + N2-Succinyl-L-arginine => CO2 + 2 Ammonium + N2-Succinyl-L-ornithine in the cytosol. Succinylarginine dihydrolase (EC 3.5.3.23), encoded by WP_058524526.1.
- 2-Oxoglutarate + N2-Succinyl-L-ornithine => L-Glutamate + N2-Succinyl-L-glutamate 5-semialdehyde in the cytosol. Succinylornithine transaminase (EC 2.6.1.81), encoded by WP_058524526.1.
- H2O + Nicotinamide adenine dinucleotide + N2-Succinyl-L-glutamate 5-semialdehyde => 2 H+ + Nicotinamide adenine dinucleotide - reduced + N2-Succinyl-L-glutamate in the cytosol. Succinylglutamic semialdehyde dehydrogenase (EC 1.2.1.71), encoded by WP_058524525.1.
- H2O + N2-Succinyl-L-glutamate => L-Glutamate + Succinate in the cytosol. Succinylglutamate desuccinylase (EC 3.5.1.96), no gene assigned.
- 2 ATP + L-Glutamine + H2O + Bicarbonate => 2 ADP + Carbamoyl phosphate + L-Glutamate + 2 H+ + Phosphate in the cytosol. Carbamoyl-phosphate synthase (glutamine-hydrolysing) (EC 6.3.5.5), encoded by WP_058523597.1 or WP_058523679.1 or (WP_058523597.1 and WP_058523679.1).
- 2-Oxoglutarate + Putrescine => 4-Aminobutanal + L-Glutamate in the cytosol. Putrescine Transaminase (EC 2.6.1.82), encoded by WP_058523264.1.
- 4-Aminobutanal + H2O + Nicotinamide adenine dinucleotide => 4-Aminobutanoate + 2 H+ + Nicotinamide adenine dinucleotide - reduced in the cytosol. Aminobutyraldehyde dehydrogenase (EC 1.2.1.3), encoded by WP_058524108.1.
- 4-Aminobutanoate + 2-Oxoglutarate => L-Glutamate + Succinic semialdehyde in the cytosol. 4-aminobutyrate transaminase (EC 2.6.1.19), encoded by WP_058523264.1 or WP_058524427.1.
- H2O + Nicotinamide adenine dinucleotide + Succinic semialdehyde => 2 H+ + Nicotinamide adenine dinucleotide - reduced + Succinate in the cytosol. Succinate-semialdehyde dehydrogenase (NAD) (EC 1.2.1.24), encoded by WP_058522427.1.
- H2O + Nicotinamide adenine dinucleotide phosphate + Succinic semialdehyde => 2 H+ + Nicotinamide adenine dinucleotide phosphate - reduced + Succinate in the cytosol. Succinate-semialdehyde dehydrogenase (NADP) (EC 1.2.1.79), encoded by WP_058522427.1.

Genes: WP_058523264.1, WP_058524427.1, WP_058524108.1, WP_058522782.1, WP_058523068.1, WP_058523550.1, WP_058523593.1, WP_058523187.1, WP_058522688.1, WP_058522687.1, WP_058524524.1, WP_058523597.1, WP_058523679.1, WP_058525035.1, WP_058525036.1, WP_058524766.1, WP_058524518.1, WP_058523669.1, WP_058524526.1, WP_058524525.1, WP_058522427.1